A KEGG organism pathway
Organism: Algoriphagus halophilus (Prokaryotes > Bacteria > Bacteroidota > Algoriphagus)
Projected from a reference pathway through KEGG orthologs, so not all of it need apply to this organism.
Only part of this genome's gene assignments is listed here.

Reactions
* D-Glucose 1-phosphate => dTDP-glucose. dTTP + D-Glucose 1-phosphate <=> Diphosphate + dTDP-glucose (R02328, EC 2.7.7.24). Catalysed by glucose-1-phosphate thymidylyltransferase: rfbA (V8V91_03215).
* dTDP-4-oxo-6-deoxy-D-glucose <=> dTDP-4-dehydro-beta-L-rhamnose (R06514, EC 5.1.3.13). Catalysed by dTDP-4-dehydrorhamnose 3,5-epimerase: rfbC (V8V91_16845).

The pathway described above: Streptomycin biosynthesis - Algoriphagus halophilus
KEGG pathway ahap00521
Class: Metabolism > Biosynthesis of other secondary metabolites

Streptomycin is an aminocyclitol-aminoglycoside antibiotic produced by Streptomyces griseus. Streptomycin consists of aminocyclitol (streptidine), 6-deoxyhexose (streptose), and N-methyl-L-glucosamine moieties, which are formed by independent biosynthetic pathways. All of the moieties are derived from D-glucose. The streptidine moiety is synthesized via myo-inositol, which is then oxidized at C-1 and transaminated to give scyllo-inosamine. After phosphorylation, the compound is transamidinated by arginine. The same procedure is repeated at the C-3 position. The streptose moiety is made from D-glucose via a dTDP-glucose pathway. The exact biosynthetic route for the N-methyl-L-glucosamine moiety is unknown, though the biosynthetic gene cluster have been proposed.
